Peptidoglycan biosynthesis in Actinosynnema pretiosum

Class: Cell wall biogenesis. Proteins placed by automatic annotation (unreviewed entries).

Member: D-alanine--D-alanine ligase (EC 6.3.2.4). Genes: ddl (CNX65_29425, A0A290ZD53), ddl (CNX65_35040, A0A290ZFT9)
  2 D-alanine + ATP = D-alanyl-D-alanine + ADP + phosphate + H(+) [RHEA:11224]
Member: UDP-N-acetylmuramate dehydrogenase (EC 1.3.1.98). Genes: murB (CNX65_33330, A0A290ZHQ4)
  UDP-N-acetyl-alpha-D-muramate + NADP(+) = UDP-N-acetyl-3-O-(1-carboxyvinyl)-alpha-D-glucosamine + NADPH + H(+) [RHEA:12248]
Member: glutamate racemase (EC 5.1.1.3). Genes: murI (CNX65_05100, A0A290Z127)
  L-glutamate = D-glutamate [RHEA:12813]
Member: UDP-N-acetylmuramoyl-L-alanine--D-glutamate ligase (EC 6.3.2.9). Genes: murD (CNX65_28265, A0A290ZCH2)
  UDP-N-acetyl-alpha-D-muramoyl-L-alanine + D-glutamate + ATP = UDP-N-acetyl-alpha-D-muramoyl-L-alanyl-D-glutamate + ADP + phosphate + H(+) [RHEA:16429]
Member: UDP-N-acetylglucosamine 1-carboxyvinyltransferase (EC 2.5.1.7). Genes: murA (CNX65_30180, A0A290ZDC9)
  phosphoenolpyruvate + UDP-N-acetyl-alpha-D-glucosamine = UDP-N-acetyl-3-O-(1-carboxyvinyl)-alpha-D-glucosamine + phosphate [RHEA:18681]
Member: UDP-N-acetylmuramate--L-alanine ligase (EC 6.3.2.8). Genes: murC (CNX65_28245, A0A290ZCI4)
  UDP-N-acetyl-alpha-D-muramate + L-alanine + ATP = UDP-N-acetyl-alpha-D-muramoyl-L-alanine + ADP + phosphate + H(+) [RHEA:23372]
Member: UDP-N-acetylmuramoyl-L-alanyl-D-glutamate--2,6-diaminopimelate ligase (EC 6.3.2.13). Genes: murE (CNX65_28280, A0A290ZCD2)
  UDP-N-acetyl-alpha-D-muramoyl-L-alanyl-D-glutamate + meso-2,6-diaminopimelate + ATP = UDP-N-acetyl-alpha-D-muramoyl-L-alanyl-gamma-D-glutamyl-meso-2,6-diaminopimelate + ADP + phosphate + H(+) [RHEA:23676]
Member: UDP-N-acetylmuramoyl-tripeptide--D-alanyl-D-alanine ligase (EC 6.3.2.10). Genes: murF (CNX65_28275, A0A290ZCK1)
  D-alanyl-D-alanine + UDP-N-acetyl-alpha-D-muramoyl-L-alanyl-gamma-D-glutamyl-meso-2,6-diaminopimelate + ATP = UDP-N-acetyl-alpha-D-muramoyl-L-alanyl-gamma-D-glutamyl-meso-2,6-diaminopimeloyl-D-alanyl-D-alanine + ADP + phosphate + H(+) [RHEA:28374]
Member: phospho-N-acetylmuramoyl-pentapeptide-transferase (EC 2.7.8.13). Genes: mraY (CNX65_28270, A0A290ZCF9)
  UDP-N-acetyl-alpha-D-muramoyl-L-alanyl-gamma-D-glutamyl-meso-2,6-diaminopimeloyl-D-alanyl-D-alanine + di-trans,octa-cis-undecaprenyl phosphate = di-trans,octa-cis-undecaprenyl diphospho-N-acetyl-alpha-D-muramoyl-L-alanyl-D-glutamyl-meso-2,6-diaminopimeloyl-D-alanyl-D-alanine + UMP [RHEA:28386]
Member: undecaprenyldiphospho-muramoylpentapeptide beta-N-acetylglucosaminyltransferase (EC 2.4.1.227). Genes: murG (CNX65_28250, A0A290ZHF3)
  di-trans,octa-cis-undecaprenyl diphospho-N-acetyl-alpha-D-muramoyl-L-alanyl-D-glutamyl-meso-2,6-diaminopimeloyl-D-alanyl-D-alanine + UDP-N-acetyl-alpha-D-glucosamine = di-trans,octa-cis-undecaprenyl diphospho-[N-acetyl-alpha-D-glucosaminyl-(1->4)]-N-acetyl-alpha-D-muramoyl-L-alanyl-D-glutamyl-meso-2,6-diaminopimeloyl-D-alanyl-D-alanine + UDP + H(+) [RHEA:31227]
Member: lipid II isoglutaminyl synthase (glutamine-hydrolyzing) (EC 6.3.5.13); glutaminase (EC 3.5.1.2). Genes: gatD (CNX65_05195, A0A290Z157)
  beta-D-GlcNAc-(1->4)-Mur2Ac(oyl-L-Ala-gamma-D-Glu-L-Lys-D-Ala-D-Ala)-di-trans,octa-cis-undecaprenyl diphosphate + L-glutamine + ATP + H2O = beta-D-GlcNAc-(1->4)-Mur2Ac(oyl-L-Ala-D-isoglutaminyl-L-Lys-D-Ala-D-Ala)-di-trans,octa-cis-undecaprenyl diphosphate + L-glutamate + ADP + phosphate + H(+) [RHEA:57928]
  L-glutamine + H2O = L-glutamate + NH4(+) [RHEA:15889]
Member: lipid II isoglutaminyl synthase (glutamine-hydrolyzing) (EC 6.3.5.13). Genes: murT (CNX65_05200, A0A290ZG86)
  beta-D-GlcNAc-(1->4)-Mur2Ac(oyl-L-Ala-gamma-D-Glu-L-Lys-D-Ala-D-Ala)-di-trans,octa-cis-undecaprenyl diphosphate + L-glutamine + ATP + H2O = beta-D-GlcNAc-(1->4)-Mur2Ac(oyl-L-Ala-D-isoglutaminyl-L-Lys-D-Ala-D-Ala)-di-trans,octa-cis-undecaprenyl diphosphate + L-glutamate + ADP + phosphate + H(+) [RHEA:57928]
  beta-D-GlcNAc-(1->4)-Mur2Ac(oyl-L-Ala-gamma-D-Glu-L-Lys-D-Ala-D-Ala)-di-trans,octa-cis-undecaprenyl diphosphate + ATP = beta-D-GlcNAc-(1->4)-Mur2Ac(oyl-L-Ala-gamma-D-O-P-Glu-L-Lys-D-Ala-D-Ala)-di-trans,octa-cis-undecaprenyl diphosphate + ADP [RHEA:59488]
  beta-D-GlcNAc-(1->4)-Mur2Ac(oyl-L-Ala-gamma-D-O-P-Glu-L-Lys-D-Ala-D-Ala)-di-trans,octa-cis-undecaprenyl diphosphate + NH4(+) = beta-D-GlcNAc-(1->4)-Mur2Ac(oyl-L-Ala-D-isoglutaminyl-L-Lys-D-Ala-D-Ala)-di-trans,octa-cis-undecaprenyl diphosphate + phosphate + H(+) [RHEA:57932]
Other members. Genes: CNX65_03605 (A0A290Z0C3), CNX65_05305 (A0A290Z154), CNX65_33315 (A0A290ZF44)
